Adenosylcobalamin biosynthesis in Bradymonas sediminis

Class: Cofactor biosynthesis. Proteins placed by automatic annotation (unreviewed entries).

Sub-pathway: adenosylcobalamin from cob(II)yrinate a,c-diamide
Step 2 of 7: corrinoid adenosyltransferase (EC 2.5.1.17). Genes: DN745_15795 (A0A2Z4FPV4)
  2 cob(II)yrinate a,c diamide + reduced [electron-transfer flavoprotein] + 2 ATP = 2 adenosylcob(III)yrinate a,c-diamide + 2 triphosphate + oxidized [electron-transfer flavoprotein] + 3 H(+) [RHEA:11528]
  2 cob(II)alamin + reduced [electron-transfer flavoprotein] + 2 ATP = 2 adenosylcob(III)alamin + 2 triphosphate + oxidized [electron-transfer flavoprotein] + 3 H(+) [RHEA:28671]
